Organism: Sinomicrobium pectinilyticum. Proteins placed by automatic annotation (unreviewed entries).

Sub-pathway: CoA from (R)-pantothenate
Step 1 of 5: pantothenate kinase (EC 2.7.1.33). Genes: coaX (ED312_11770, A0A3N0EDK0)
  (R)-pantothenate + ATP = (R)-4'-phosphopantothenate + ADP + H(+) [RHEA:16373]
Step 3 of 5: phosphopantothenoylcysteine decarboxylase (EC 4.1.1.36); phosphopantothenate--cysteine ligase (CTP) (EC 6.3.2.5). Genes: coaBC (ED312_17290, A0A3N0E313)
  N-[(R)-4-phosphopantothenoyl]-L-cysteine + H(+) = (R)-4'-phosphopantetheine + CO2 [RHEA:16793]
  (R)-4'-phosphopantothenate + L-cysteine + CTP = N-[(R)-4-phosphopantothenoyl]-L-cysteine + CMP + diphosphate + H(+) [RHEA:19397]
Step 4 of 5: pantetheine-phosphate adenylyltransferase (EC 2.7.7.3). Genes: coaD (ED312_06095, A0A3N0ES63)
  (R)-4'-phosphopantetheine + ATP + H(+) = 3'-dephospho-CoA + diphosphate [RHEA:19801]
Step 5 of 5: dephospho-CoA kinase (EC 2.7.1.24). Genes: coaE (ED312_17870, A0A3N0E2E3)
  3'-dephospho-CoA + ATP = ADP + CoA + H(+) [RHEA:18245]

Pathway: coenzyme A biosynthesis (cofactor biosynthesis) in Sinomicrobium pectinilyticum.
